Gluconeogenesis in Vanrija humicola

Class: Carbohydrate biosynthesis. Proteins placed by automatic annotation (unreviewed entries).

Member: triose-phosphate isomerase (EC 5.3.1.1). Genes: VHUM_02257 (A0A7D8UZU0)
  D-glyceraldehyde 3-phosphate = dihydroxyacetone phosphate [RHEA:18585]
Member: phosphoenolpyruvate carboxykinase (ATP) (EC 4.1.1.49). Genes: VHUM_03718 (A0A7D8UWJ2)
  oxaloacetate + ATP = phosphoenolpyruvate + ADP + CO2 [RHEA:18617]
